Riboflavin biosynthesis in Qipengyuania vulgaris

Class: Cofactor biosynthesis. Proteins placed by automatic annotation (unreviewed entries).

Sub-pathway: 2-hydroxy-3-oxobutyl phosphate from D-ribulose 5-phosphate
Step 1 of 1: 3,4-dihydroxy-2-butanone-4-phosphate synthase (EC 4.1.99.12). Genes: ribB (GRI69_09060, A0A844XQJ1)
  D-ribulose 5-phosphate = (2S)-2-hydroxy-3-oxobutyl phosphate + formate + H(+) [RHEA:18457]

Sub-pathway: riboflavin from 2-hydroxy-3-oxobutyl phosphate and 5-amino-6-(D-ribitylamino)uracil
Step 1 of 2: 6,7-dimethyl-8-ribityllumazine synthase (EC 2.5.1.78). Genes: ribH (GRI69_09055, A0A844XSN5)
  (2S)-2-hydroxy-3-oxobutyl phosphate + 5-amino-6-(D-ribitylamino)uracil = 6,7-dimethyl-8-(1-D-ribityl)lumazine + phosphate + 2 H2O + H(+) [RHEA:26152]

Not placed at a step:
Other members. Genes: ribD (GRI69_13200, A0A844XTG7)
